Cyanoamino acid metabolism - Methylomonas methanica
KEGG pathway mmt00460
Organism: Methylomonas methanica (Prokaryotes > Bacteria > other Gammaproteobacteria > Methylomonas)
Projected from a reference pathway through KEGG orthologs, so not all of it need apply to this organism.
Class: Metabolism > Metabolism of other amino acids

Reactions:
  alpha-Aminopropiononitrile => Alanine. alpha-Aminopropiononitrile + 2 H2O <=> Alanine + Ammonia (R03542, EC 3.5.5.1). Catalysed by nitrilase: Metme_3131.
  gamma-Amino-gamma-cyanobutanoate => Glutamate. gamma-Amino-gamma-cyanobutanoate + 2 H2O <=> Glutamate + Ammonia (R01887, EC 3.5.5.1). Catalysed by nitrilase: Metme_3131.
  L-Asparagine => L-Aspartate. L-Asparagine + H2O <=> L-Aspartate + Ammonia (R00485, EC 3.5.1.1). Catalysed by L-asparaginase: Metme_4552.
  Dhurrin => (S)-4-Hydroxymandelonitrile. Dhurrin + H2O <=> (S)-4-Hydroxymandelonitrile + beta-D-Glucose (R10035, EC 3.2.1.21). Catalysed by beta-glucosidase: Metme_3603.
  Glycine <=> L-Serine. 5,10-Methylenetetrahydrofolate + Glycine + H2O <=> Tetrahydrofolate + L-Serine (R00945, EC 2.1.2.1). Catalysed by glycine hydroxymethyltransferase: Metme_2717.
  Prunasin => Mandelonitrile. Prunasin + H2O <=> Mandelonitrile + D-Glucose (R02558, EC 3.2.1.21). Catalysed by beta-glucosidase: Metme_3603.
  Amygdalin => Prunasin. Prunasin + D-Glucose <=> Amygdalin + H2O (R02985, EC 3.2.1.21). Catalysed by beta-glucosidase: Metme_3603.
  Lotaustralin => (2R)-2-Hydroxy-2-methylbutanenitrile. Lotaustralin + H2O <=> (2R)-2-Hydroxy-2-methylbutanenitrile + beta-D-Glucose (R10039, EC 3.2.1.21). Catalysed by beta-glucosidase: Metme_3603.
  Linamarin => Acetone cyanohydrin. Linamarin + H2O <=> Acetone cyanohydrin + beta-D-Glucose (R10040, EC 3.2.1.21). Catalysed by beta-glucosidase: Metme_3603.
